Folate biosynthesis - Amphimedon queenslandica (sponge)
KEGG pathway aqu00790
Organism: Amphimedon queenslandica (sponge) (Eukaryotes > Animals > other Metazoa > Poriferans)
Derived from the reference map by orthology, which does not show that the pathway is active here.
Class: Metabolism > Metabolism of cofactors and vitamins

Tetrahydrobiopterin biosynthesis, GTP => BH4 (module M00842, complete in this genome):
1. GTP => Formamidopyrimidine nucleoside triphosphate. GTP + H2O <=> Formamidopyrimidine nucleoside triphosphate (R00428, EC 3.5.4.16). Catalysed by GTP cyclohydrolase IA: 100631524.
2. Formamidopyrimidine nucleoside triphosphate => 2,5-Diaminopyrimidine nucleoside triphosphate. Formamidopyrimidine nucleoside triphosphate + H2O <=> 2,5-Diaminopyrimidine nucleoside triphosphate + Formate (R05046, EC 3.5.4.16). Catalysed by GTP cyclohydrolase IA: 100631524.
3. 2,5-Diaminopyrimidine nucleoside triphosphate <=> 2,5-Diamino-6-(5'-triphosphoryl-3',4'-trihydroxy-2'-oxopentyl)-amino-4-oxopyrimidine (R05048, EC 3.5.4.16). Catalysed by GTP cyclohydrolase IA: 100631524.
4. 2,5-Diamino-6-(5'-triphosphoryl-3',4'-trihydroxy-2'-oxopentyl)-amino-4-oxopyrimidine => 7,8-Dihydroneopterin 3'-triphosphate. 7,8-Dihydroneopterin 3'-triphosphate + H2O <=> 2,5-Diamino-6-(5'-triphosphoryl-3',4'-trihydroxy-2'-oxopentyl)-amino-4-oxopyrimidine (R04639, EC 3.5.4.16). Catalysed by GTP cyclohydrolase IA: 100631524.
5. 7,8-Dihydroneopterin 3'-triphosphate => 6-Pyruvoyltetrahydropterin. 7,8-Dihydroneopterin 3'-triphosphate <=> 6-Pyruvoyltetrahydropterin + Triphosphate (R04286, EC 4.2.3.12). Catalysed by 6-pyruvoyltetrahydropterin/6-carboxytetrahydropterin synthase: 100633397, 105315318, 109582097, 109584937.
6. 6-Pyruvoyltetrahydropterin => Tetrahydrobiopterin. Tetrahydrobiopterin + 2 NADP+ <=> 6-Pyruvoyltetrahydropterin + 2 NADPH + 2 H+ (R08208, EC 1.1.1.153). Catalysed by sepiapterin reductase: 100633666, 100635251, 100637027, 100637154, 100639131.

Molybdenum cofactor biosynthesis, GTP => molybdenum cofactor (module M00880, complete in this genome):
1. GTP => (8S)-3',8-Cyclo-7,8-dihydroguanosine 5'-triphosphate. GTP + S-Adenosyl-L-methionine + Reduced acceptor <=> (8S)-3',8-Cyclo-7,8-dihydroguanosine 5'-triphosphate + 5'-Deoxyadenosine + L-Methionine + Acceptor (R09394, EC 4.1.99.22). Catalysed by GTP 3',8-cyclase / cyclic pyranopterin monophosphate synthase: 100639021.
2. (8S)-3',8-Cyclo-7,8-dihydroguanosine 5'-triphosphate => Precursor Z. (8S)-3',8-Cyclo-7,8-dihydroguanosine 5'-triphosphate + H2O <=> Precursor Z + Diphosphate (R11372, EC 4.6.1.17). Catalysed by GTP 3',8-cyclase / cyclic pyranopterin monophosphate synthase: 100639021.
3. Precursor Z => Molybdopterin. Precursor Z + 2 Thiocarboxy-[sulfur-carrier protein] <=> Molybdopterin + 2 Sulfur-carrier protein (R09395, EC 2.8.1.12). Catalysed by molybdopterin synthase catalytic subunit: 100641425.
4. Molybdopterin => Adenylated molybdopterin. ATP + Molybdopterin <=> Diphosphate + Adenylated molybdopterin (R09726, EC 2.7.7.75). Catalysed by gephyrin: 100638139.
5. Adenylated molybdopterin => Molybdoenzyme molybdenum cofactor. Adenylated molybdopterin + Molybdate <=> Molybdoenzyme molybdenum cofactor + AMP + H2O (R09735, EC 2.10.1.1). Catalysed by gephyrin: 100638139.

Further reactions:
  Dihydropteroate => Dihydrofolate. ATP + Dihydropteroate + L-Glutamate <=> ADP + Orthophosphate + Dihydrofolate (R02237, EC 6.3.2.17). Catalysed by folylpolyglutamate synthase: 100637932.
  Dihydrofolate <=> Tetrahydrofolate. Tetrahydrofolate + NAD+ <=> Dihydrofolate + NADH + H+ (R00936, EC 1.5.1.3). Catalysed by dihydrofolate reductase: 105312241.
  Dihydrofolate <=> Tetrahydrofolate. Tetrahydrofolate + NADP+ <=> Dihydrofolate + NADPH + H+ (R00939, EC 1.5.1.3). Catalysed by dihydrofolate reductase: 105312241.
  7,8-Dihydroneopterin 3'-triphosphate => 6-Carboxy-5,6,7,8-tetrahydropterin. 7,8-Dihydroneopterin 3'-triphosphate + H2O <=> 6-Carboxy-5,6,7,8-tetrahydropterin + Acetaldehyde + Triphosphate (R09959, EC 4.1.2.50). Catalysed by 6-pyruvoyltetrahydropterin/6-carboxytetrahydropterin synthase: 100633397, 105315318, 109582097, 109584937.
  Dihydrofolate <=> Folate. Dihydrofolate + NAD+ <=> Folate + NADH + H+ (R02235, EC 1.5.1.3). Catalysed by dihydrofolate reductase: 105312241.
  Folate => Tetrahydrofolate. Tetrahydrofolate + 2 NAD+ <=> Folate + 2 NADH + 2 H+ (R00937, EC 1.5.1.3). Catalysed by dihydrofolate reductase: 105312241.
  Tetrahydrofolate <=> THF-L-glutamate. ATP + Tetrahydrofolate + L-Glutamate <=> ADP + Orthophosphate + THF-L-glutamate (R00942, EC 6.3.2.17). Catalysed by folylpolyglutamate synthase: 100637932.
  Folate => Tetrahydrofolate. Tetrahydrofolate + 2 NADP+ <=> Folate + 2 NADPH + 2 H+ (R00940, EC 1.5.1.3). Catalysed by dihydrofolate reductase: 105312241.
  Dihydrofolate <=> Folate. Dihydrofolate + NADP+ <=> Folate + NADPH + H+ (R02236, EC 1.5.1.3). Catalysed by dihydrofolate reductase: 105312241.
  6-Pyruvoyltetrahydropterin => 6-Lactoyl-5,6,7,8-tetrahydropterin. 6-Lactoyl-5,6,7,8-tetrahydropterin + NADP+ <=> 6-Pyruvoyltetrahydropterin + NADPH + H+ (R04285, EC 1.1.1.184). Catalysed by carbonyl reductase 1: 100637791.
  6-Lactoyl-5,6,7,8-tetrahydropterin => Tetrahydrobiopterin. Tetrahydrobiopterin + NADP+ <=> 6-Lactoyl-5,6,7,8-tetrahydropterin + NADPH + H+ (R01813, EC 1.1.1.153). Catalysed by sepiapterin reductase: 100633666, 100635251, 100637027, 100637154, 100639131.
  Tetrahydrobiopterin => 4a-Hydroxytetrahydrobiopterin. L-Phenylalanine + Tetrahydrobiopterin + Oxygen <=> L-Tyrosine + 4a-Hydroxytetrahydrobiopterin (R07211, EC 1.14.16.1). Catalysed by phenylalanine-4-hydroxylase: 100631768, 100636140.
  4a-Hydroxytetrahydrobiopterin => Dihydrobiopterin. 4a-Hydroxytetrahydrobiopterin <=> Dihydrobiopterin + H2O (R04734, EC 4.2.1.96). Catalysed by 4a-hydroxytetrahydrobiopterin dehydratase: 100632198, 100633872, 100637355.
  Dihydrobiopterin <=> Tetrahydrobiopterin. Dihydrobiopterin + NADH + H+ <=> Tetrahydrobiopterin + NAD+ (R01793, EC 1.5.1.34). Catalysed by dihydropteridine reductase: 100635681.
  Dihydrobiopterin <=> Tetrahydrobiopterin. Dihydrobiopterin + NADPH + H+ <=> Tetrahydrobiopterin + NADP+ (R01794, EC 1.5.1.34). Catalysed by dihydropteridine reductase: 100635681.
  7,8-Dihydrobiopterin => Tetrahydrobiopterin. Tetrahydrobiopterin + NADP+ <=> 7,8-Dihydrobiopterin + NADPH + H+ (R11765, EC 1.5.1.3). Catalysed by dihydrofolate reductase: 105312241.
  Sepiapterin => 7,8-Dihydrobiopterin. 7,8-Dihydrobiopterin + NADP+ <=> Sepiapterin + NADPH + H+ (R02975, EC 1.1.1.153, 1.1.1.184). Catalysed by sepiapterin reductase: 100633666, 100635251, 100637027, 100637154, 100639131; carbonyl reductase 1: 100637791.
  6-Pyruvoyltetrahydropterin => 6-(1'-Hydroxy-2'-oxopropyl)-tetrahydropterin. 6-(1'-Hydroxy-2'-oxopropyl)-tetrahydropterin + NADP+ <=> 6-Pyruvoyltetrahydropterin + NADPH + H+ (R11763, EC 1.1.1.153). Catalysed by sepiapterin reductase: 100633666, 100635251, 100637027, 100637154, 100639131.
  Molybdoenzyme molybdenum cofactor => Thio-molybdenum cofactor. Molybdoenzyme molybdenum cofactor + L-Cysteine + Reduced acceptor + H+ <=> Thio-molybdenum cofactor + L-Alanine + H2O + Acceptor (R11583, EC 2.8.1.9). Catalysed by molybdenum cofactor sulfurtransferase: 100632714.
  THF-polyglutamate <=> THF-polyglutamate. ATP + THF-polyglutamate(n) + L-Glutamate <=> ADP + Orthophosphate + THF-polyglutamate(n+1) (R04241, EC 6.3.2.17). Catalysed by folylpolyglutamate synthase: 100637932.
  THF-polyglutamate => Tetrahydrofolate. THF-polyglutamate + (n-1) H2O <=> Tetrahydrofolate + (n-1) L-Glutamate (R04242, EC 3.4.19.9). Catalysed by gamma-glutamyl hydrolase: 100636296, 100636727, 105316060.

Modules complete in this genome:
  Tetrahydrobiopterin biosynthesis, GTP => BH4 (M00842)
  Molybdenum cofactor biosynthesis, GTP => molybdenum cofactor (M00880)
